A KEGG organism pathway
Organism: Sulfurisphaera ohwakuensis (Prokaryotes > Archaea > Thermoproteota > Sulfurisphaera)
Derived from the reference map by orthology, which does not show that the pathway is active here.

Reaction sequence 1 (genes listed for only part of it)
1) Pyruvate => (R)-2-Methylmalate. Reaction R07399. No gene is listed for this step.
2) (R)-2-Methylmalate <=> 2-Methylmaleate. (R)-2-Methylmalate <=> 2-Methylmaleate + H2O (R03896, EC 4.2.1.35). Catalysed by 3-isopropylmalate/(R)-2-methylmalate dehydratase large subunit: D1869_02855; 3-isopropylmalate/(R)-2-methylmalate dehydratase small subunit: D1869_02860.
3) 2-Methylmaleate <=> D-erythro-3-Methylmalate. 2-Methylmaleate + H2O <=> D-erythro-3-Methylmalate (R03898, EC 4.2.1.35). Catalysed by 3-isopropylmalate/(R)-2-methylmalate dehydratase large subunit: D1869_02855; 3-isopropylmalate/(R)-2-methylmalate dehydratase small subunit: D1869_02860.
4) D-erythro-3-Methylmalate <=> 2-Oxobutanoate. 2-Oxobutanoate + CO2 + NADH + H+ <=> D-erythro-3-Methylmalate + NAD+ (R00994, EC 1.1.1.85). Catalysed by 3-isopropylmalate dehydrogenase: D1869_01945.

Further reactions
- Pyruvate => (S)-2-Acetolactate. (S)-2-Acetolactate + CO2 <=> 2 Pyruvate (R00226, EC 2.2.1.6). Catalysed by acetolactate synthase I/II/III large subunit: D1869_08140, D1869_13205.
- Itaconate <=> Itaconyl-CoA. ATP + Itaconate + CoA <=> ADP + Orthophosphate + Itaconyl-CoA (R02404, EC 6.2.1.5). Catalysed by succinyl-CoA synthetase alpha subunit: sucD (D1869_06425); succinyl-CoA synthetase beta subunit: D1869_06420.

This pathway is C5-Branched dibasic acid metabolism - Sulfurisphaera ohwakuensis.
KEGG pathway soh00660
Class: Metabolism > Carbohydrate metabolism
